Fatty acid activation (endoplasmic reticular) in Mus caroli
Subsystem of 10089 (GEMsforTrophicLevels), a genome-scale metabolic model of Mus caroli. It holds 55 reactions and 14 genes.

reaction | equation | compartment | EC | gene rule | PMID
HMR_2942: Long-Chain-Fatty-Acid Coenzyme A Ligase | AMP + lauroyl-CoA + PPi ⇌ ATP + CoA + lauric acid | endoplasmic reticulum | 6.2.1.3 | Acsl3 or Acsl6 or Meikin or LOC110284349 or Acsl5 or Slc27a2 or Acsl1 or Acsbg1 or Acsl4 | -
HMR_2943: Long-Chain-Fatty-Acid Coenzyme A Ligase | AMP + PPi + tridecanoyl-CoA ⇌ ATP + CoA + tridecylic acid | endoplasmic reticulum | 6.2.1.3 | Acsl3 or Acsl6 or Meikin or LOC110284349 or Acsl5 or Slc27a2 or Acsl1 or Acsbg1 or Acsl4 | -
HMR_2944: Long-Chain-Fatty-Acid Coenzyme A Ligase | AMP + myristoyl-CoA + PPi ⇌ ATP + CoA + myristic acid | endoplasmic reticulum | 6.2.1.3 | Acsl3 or Acsl6 or Meikin or LOC110284349 or Acsl5 or Slc27a2 or Acsl1 or Acsbg1 or Acsl4 | -
HMR_2945: Long-Chain-Fatty-Acid Coenzyme A Ligase | 5-tetradecenoyl-CoA + AMP + PPi ⇌ ATP + CoA + physeteric acid | endoplasmic reticulum | 6.2.1.3 | Acsl3 or Acsl6 or Meikin or LOC110284349 or Acsl5 or Slc27a2 or Acsl1 or Acsbg1 or Acsl4 | -
HMR_2946: Long-Chain-Fatty-Acid Coenzyme A Ligase | (9E)-tetradecenoic acid + ATP + CoA ⇌ (9E)-tetradecenoyl-CoA + AMP + PPi | endoplasmic reticulum | 6.2.1.3 | Acsl3 or Acsl6 or Meikin or LOC110284349 or Acsl5 or Slc27a2 or Acsl1 or Acsbg1 or Acsl4 | -
HMR_2947: Long-Chain-Fatty-Acid Coenzyme A Ligase | (7Z)-tetradecenoic acid + ATP + CoA ⇌ (7Z)-tetradecenoyl-CoA + AMP + PPi | endoplasmic reticulum | 6.2.1.3 | Acsl3 or Acsl6 or Meikin or LOC110284349 or Acsl5 or Slc27a2 or Acsl1 or Acsbg1 or Acsl4 | -
HMR_2948: Long-Chain-Fatty-Acid Coenzyme A Ligase | AMP + pentadecanoyl-CoA + PPi ⇌ ATP + CoA + pentadecylic acid | endoplasmic reticulum | 6.2.1.3 | Acsl3 or Acsl6 or Meikin or LOC110284349 or Acsl5 or Slc27a2 or Acsl1 or Acsbg1 or Acsl4 | -
HMR_2949 | AMP + palmitoyl-CoA + PPi ⇌ ATP + CoA + palmitate | endoplasmic reticulum | 6.2.1.3 | Acsl3 or Acsl6 or Meikin or LOC110284349 or Acsl5 or Slc27a2 or Acsl1 or Acsbg1 or Acsl4 | 8584017, 10548543, 17379924, 17681178
HMR_2951: Long-Chain-Fatty-Acid Coenzyme A Ligase | 7-hexadecenoyl-CoA + AMP + PPi ⇌ 7-palmitoleic acid + ATP + CoA | endoplasmic reticulum | 6.2.1.3 | Acsl3 or Acsl6 or Meikin or LOC110284349 or Acsl5 or Slc27a2 or Acsl1 or Acsbg1 or Acsl4 | -
HMR_2952 | AMP + palmitoleoyl-CoA + PPi ⇌ ATP + CoA + palmitolate | endoplasmic reticulum | 6.2.1.3 | Acsl3 or Acsl6 or Meikin or LOC110284349 or Acsl5 or Slc27a2 or Acsl1 or Acsbg1 or Acsl4 | 8584017, 9784915, 10479480
HMR_2954: Long-Chain-Fatty-Acid Coenzyme A Ligase | AMP + heptadecanoyl-CoA + PPi ⇌ ATP + CoA + margaric acid | endoplasmic reticulum | 6.2.1.3 | Acsl3 or Acsl6 or Meikin or LOC110284349 or Acsl5 or Slc27a2 or Acsl1 or Acsbg1 or Acsl4 | -
HMR_2955: Long-Chain-Fatty-Acid Coenzyme A Ligase | (10Z)-heptadecenoic acid + ATP + CoA ⇌ (10Z)-heptadecenoyl-CoA + AMP + PPi | endoplasmic reticulum | 6.2.1.3 | Acsl3 or Acsl6 or Meikin or LOC110284349 or Acsl5 or Slc27a2 or Acsl1 or Acsbg1 or Acsl4 | -
HMR_2956: Long-Chain-Fatty-Acid Coenzyme A Ligase | 9-heptadecenoyl-CoA + AMP + PPi ⇌ 9-heptadecylenic acid + ATP + CoA | endoplasmic reticulum | 6.2.1.3 | Acsl3 or Acsl6 or Meikin or LOC110284349 or Acsl5 or Slc27a2 or Acsl1 or Acsbg1 or Acsl4 | -
HMR_2957: Long-Chain-Fatty-Acid Coenzyme A Ligase | AMP + PPi + stearoyl-CoA ⇌ ATP + CoA + stearate | endoplasmic reticulum | 6.2.1.3 | Acsl3 or Acsl6 or Meikin or LOC110306755 or MGP_CAROLIEiJ_G0017929 or MGP_CAROLIEiJ_G0017930 or LOC110306757 or LOC110306758 or LOC110284349 or Acsl5 or Slc27a2 or Acsl1 or Acsbg1 or Acsl4 | 8584017
HMR_2959 | ATP + CoA + oleate → AMP + oleoyl-CoA + PPi | endoplasmic reticulum | 6.2.1.3 | Acsl3 or Acsl6 or Meikin or LOC110284349 or Acsl5 or Slc27a2 or Acsl1 or Acsbg1 or Acsl4 | 8584017
HMR_2961: Long-Chain-Fatty-Acid Coenzyme A Ligase | (9E)-octadecenoyl-CoA + AMP + PPi ⇌ ATP + CoA + elaidate | endoplasmic reticulum | 6.2.1.3 | Acsl3 or Acsl6 or Meikin or LOC110284349 or Acsl5 or Slc27a2 or Acsl1 or Acsbg1 or Acsl4 | -
HMR_2962: Long-Chain-Fatty-Acid Coenzyme A Ligase | (13Z)-octadecenoic acid + ATP + CoA ⇌ (13Z)-octadecenoyl-CoA + AMP + PPi | endoplasmic reticulum | 6.2.1.3 | Acsl3 or Acsl6 or Meikin or LOC110284349 or Acsl5 or Slc27a2 or Acsl1 or Acsbg1 or Acsl4 | -
HMR_2963: Long-Chain-Fatty-Acid Coenzyme A Ligase | AMP + cis-vaccenoyl-CoA + PPi ⇌ ATP + cis-vaccenic acid + CoA | endoplasmic reticulum | 6.2.1.3 | Acsl3 or Acsl6 or Meikin or LOC110284349 or Acsl5 or Slc27a2 or Acsl1 or Acsbg1 or Acsl4 | -
HMR_2964: Long-Chain-Fatty-Acid Coenzyme A Ligase | (6Z,9Z)-octadecadienoic acid + ATP + CoA ⇌ (6Z,9Z)-octadecadienoyl-CoA + AMP + PPi | endoplasmic reticulum | 6.2.1.3 | Acsl3 or Acsl6 or Meikin or LOC110284349 or Acsl5 or Slc27a2 or Acsl1 or Acsbg1 or Acsl4 | -
HMR_2965: Long-Chain-Fatty-Acid Coenzyme A Ligase | AMP + nonadecanoyl-CoA + PPi ⇌ ATP + CoA + nonadecylic acid | endoplasmic reticulum | 6.2.1.3 | Acsl3 or Acsl6 or Meikin or LOC110284349 or Acsl5 or Slc27a2 or Acsl1 or Acsbg1 or Acsl4 | -
HMR_2966: Long-Chain-Fatty-Acid Coenzyme A Ligase | AMP + eicosanoyl-CoA + PPi ⇌ ATP + CoA + eicosanoate | endoplasmic reticulum | 6.2.1.3 | Acsl3 or Acsl6 or Meikin or LOC110284349 or Acsl5 or Slc27a2 or Acsl1 or Acsbg1 or Acsl4 | -
HMR_2967: Long-Chain-Fatty-Acid Coenzyme A Ligase | (11Z)-eicosenoyl-CoA + AMP + PPi ⇌ ATP + cis-gondoic acid + CoA | endoplasmic reticulum | 6.2.1.3 | Acsl3 or Acsl6 or Meikin or LOC110284349 or Acsl5 or Slc27a2 or Acsl1 or Acsbg1 or Acsl4 | -
HMR_2968: Long-Chain-Fatty-Acid Coenzyme A Ligase | (13Z)-eicosenoic acid + ATP + CoA ⇌ (13Z)-eicosenoyl-CoA + AMP + PPi | endoplasmic reticulum | 6.2.1.3 | Acsl3 or Acsl6 or Meikin or LOC110284349 or Acsl5 or Slc27a2 or Acsl1 or Acsbg1 or Acsl4 | -
HMR_2969: Long-Chain-Fatty-Acid Coenzyme A Ligase | 9-eicosenoic acid + ATP + CoA ⇌ 9-eicosenoyl-CoA + AMP + PPi | endoplasmic reticulum | 6.2.1.3 | Acsl3 or Acsl6 or Meikin or LOC110284349 or Acsl5 or Slc27a2 or Acsl1 or Acsbg1 or Acsl4 | -
HMR_2970: Long-Chain-Fatty-Acid Coenzyme A Ligase | (8Z,11Z)-eicosadienoyl-CoA + AMP + PPi ⇌ 8,11-eicosadienoic acid + ATP + CoA | endoplasmic reticulum | 6.2.1.3 | Acsl3 or Acsl6 or Meikin or LOC110284349 or Acsl5 or Slc27a2 or Acsl1 or Acsbg1 or Acsl4 | -
HMR_2971: Long-Chain-Fatty-Acid Coenzyme A Ligase | (5Z,8Z,11Z)-eicosatrienoyl-CoA + AMP + PPi ⇌ ATP + CoA + mead acid | endoplasmic reticulum | 6.2.1.3 | Acsl3 or Acsl6 or Meikin or LOC110284349 or Acsl5 or Slc27a2 or Acsl1 or Acsbg1 or Acsl4 | -
HMR_2972: Long-Chain-Fatty-Acid Coenzyme A Ligase | AMP + heneicosanoyl-CoA + PPi ⇌ ATP + CoA + henicosanoic acid | endoplasmic reticulum | 6.2.1.3 | Acsl3 or Acsl6 or Meikin or LOC110284349 or Acsl5 or Slc27a2 or Acsl1 or Acsbg1 or Acsl4 | -
HMR_2973: Long-Chain-Fatty-Acid Coenzyme A Ligase | AMP + docosanoyl-CoA + PPi ⇌ ATP + behenic acid + CoA | endoplasmic reticulum | 6.2.1.3 | Acsl3 or Acsl6 or Meikin or LOC110284349 or Acsl5 or Slc27a2 or Acsl1 or Acsbg1 or Acsl4 | -
HMR_2974: Long-Chain-Fatty-Acid Coenzyme A Ligase | (13Z)-docosenoyl-CoA + AMP + PPi ⇌ ATP + cis-erucic acid + CoA | endoplasmic reticulum | 6.2.1.3 | Acsl3 or Acsl6 or Meikin or LOC110284349 or Acsl5 or Slc27a2 or Acsl1 or Acsbg1 or Acsl4 | -
HMR_2975: Long-Chain-Fatty-Acid Coenzyme A Ligase | (11Z)-docosenoyl-CoA + AMP + PPi ⇌ ATP + cis-cetoleic acid + CoA | endoplasmic reticulum | 6.2.1.3 | Acsl3 or Acsl6 or Meikin or LOC110284349 or Acsl5 or Slc27a2 or Acsl1 or Acsbg1 or Acsl4 | -
HMR_2976: Long-Chain-Fatty-Acid Coenzyme A Ligase | AMP + PPi + tricosanoyl-CoA ⇌ ATP + CoA + tricosanoic acid | endoplasmic reticulum | 6.2.1.3 | Acsl3 or Acsl6 or Meikin or LOC110284349 or Acsl5 or Slc27a2 or Acsl1 or Acsbg1 or Acsl4 | -
HMR_2977: Long-Chain-Fatty-Acid Coenzyme A Ligase | AMP + PPi + tetracosanoyl-CoA ⇌ ATP + CoA + lignocerate | endoplasmic reticulum | 6.2.1.3 | Acsl3 or Acsl6 or Meikin or LOC110284349 or Acsl5 or Slc27a2 or Acsl1 or Acsbg1 or Acsl4 | -
HMR_2978: Long-Chain-Fatty-Acid Coenzyme A Ligase | (15Z)-tetracosenoyl-CoA + AMP + PPi ⇌ ATP + CoA + nervonic acid | endoplasmic reticulum | 6.2.1.3 | Acsl3 or Acsl6 or Meikin or LOC110284349 or Acsl5 or Slc27a2 or Acsl1 or Acsbg1 or Acsl4 | -
HMR_2979: Long-Chain-Fatty-Acid Coenzyme A Ligase | AMP + hexacosanoyl-CoA + PPi ⇌ ATP + cerotic acid + CoA | endoplasmic reticulum | 6.2.1.3 | Acsl3 or Acsl6 or Meikin or LOC110284349 or Acsl5 or Slc27a2 or Acsl1 or Acsbg1 or Acsl4 | -
HMR_2980: Long-Chain-Fatty-Acid Coenzyme A Ligase | AMP + hexacosenoyl-CoA + PPi ⇌ ATP + CoA + ximenic acid | endoplasmic reticulum | 6.2.1.3 | Acsl3 or Acsl6 or Meikin or LOC110284349 or Acsl5 or Slc27a2 or Acsl1 or Acsbg1 or Acsl4 | -
HMR_2981 | AMP + linolenoyl-CoA + PPi ⇌ ATP + CoA + linolenate | endoplasmic reticulum | 6.2.1.3 | Acsl3 or Acsl6 or Meikin or LOC110284349 or Acsl5 or Slc27a2 or Acsl1 or Acsbg1 or Acsl4 | -
HMR_2982: Long-Chain-Fatty-Acid Coenzyme A Ligase | (6Z,9Z,12Z,15Z)-octadecatetraenoyl-CoA + AMP + PPi ⇌ ATP + CoA + stearidonic acid | endoplasmic reticulum | 6.2.1.3 | Acsl3 or Acsl6 or Meikin or LOC110284349 or Acsl5 or Slc27a2 or Acsl1 or Acsbg1 or Acsl4 | -
HMR_2983: Long-Chain-Fatty-Acid Coenzyme A Ligase | (8Z,11Z,14Z,17Z)-eicosatetraenoyl-CoA + AMP + PPi ⇌ ATP + CoA + omega-3-arachidonic acid | endoplasmic reticulum | 6.2.1.3 | Acsl3 or Acsl6 or Meikin or LOC110284349 or Acsl5 or Slc27a2 or Acsl1 or Acsbg1 or Acsl4 | -
HMR_2984 | (5Z,8Z,11Z,14Z,17Z)-eicosapentaenoyl-CoA + AMP + PPi ⇌ ATP + CoA + EPA | endoplasmic reticulum | 6.2.1.3 | Acsl3 or Acsl6 or Meikin or LOC110284349 or Acsl5 or Slc27a2 or Acsl1 or Acsbg1 or Acsl4 | 10479480, 9784915
HMR_2985: Long-Chain-Fatty-Acid Coenzyme A Ligase | (7Z,10Z,13Z,16Z,19Z)-docosapentaenoyl-CoA + AMP + PPi ⇌ ATP + CoA + DPA | endoplasmic reticulum | 6.2.1.3 | Acsl3 or Acsl6 or Meikin or LOC110284349 or Acsl5 or Slc27a2 or Acsl1 or Acsbg1 or Acsl4 | -
HMR_2986: Long-Chain-Fatty-Acid Coenzyme A Ligase | (9Z,12Z,15Z,18Z,21Z)-TPA + ATP + CoA ⇌ (9Z,12Z,15Z,18Z,21Z)-tetracosapentaenoyl-CoA + AMP + PPi | endoplasmic reticulum | 6.2.1.3 | Acsl3 or Acsl6 or Meikin or LOC110284349 or Acsl5 or Slc27a2 or Acsl1 or Acsbg1 or Acsl4 | -
HMR_2987 | (6Z,9Z,12Z,15Z,18Z,21Z)-THA + ATP + CoA ⇌ (6Z,9Z,12Z,15Z,18Z,21Z)-tetracosahexaenoyl-CoA + AMP + PPi | endoplasmic reticulum | 6.2.1.3 | Acsl3 or Acsl6 or Meikin or LOC110284349 or Acsl5 or Slc27a2 or Acsl1 or Acsbg1 or Acsl4 | 9784915
HMR_2988: Long-Chain-Fatty-Acid Coenzyme A Ligase | (4Z,7Z,10Z,13Z,16Z,19Z)-docosahexaenoyl-CoA + AMP + PPi ⇌ ATP + CoA + DHA | endoplasmic reticulum | 6.2.1.3 | Acsl3 or Acsl6 or Meikin or LOC110284349 or Acsl5 or Slc27a2 or Acsl1 or Acsbg1 or Acsl4 | -
HMR_2989: Long-Chain-Fatty-Acid Coenzyme A Ligase | (11Z,14Z,17Z)-eicosatrienoic acid + ATP + CoA ⇌ (11Z,14Z,17Z)-eicosatrienoyl-CoA + AMP + PPi | endoplasmic reticulum | 6.2.1.3 | Acsl3 or Acsl6 or Meikin or LOC110284349 or Acsl5 or Slc27a2 or Acsl1 or Acsbg1 or Acsl4 | -
HMR_2990: Long-Chain-Fatty-Acid Coenzyme A Ligase | 13,16,19-docosatrienoic acid + ATP + CoA ⇌ 13,16,19-docosatrienoyl-CoA + AMP + PPi | endoplasmic reticulum | 6.2.1.3 | Acsl3 or Acsl6 or Meikin or LOC110284349 or Acsl5 or Slc27a2 or Acsl1 or Acsbg1 or Acsl4 | -
HMR_2991 | AMP + linoleoyl-CoA + PPi ⇌ ATP + CoA + linoleate | endoplasmic reticulum | 6.2.1.3 | Acsl3 or Acsl6 or Meikin or LOC110284349 or Acsl5 or Slc27a2 or Acsl1 or Acsbg1 or Acsl4 | 8584017
HMR_2992 | AMP + gamma-linolenoyl-CoA + PPi ⇌ ATP + CoA + gamma-linolenate | endoplasmic reticulum | 6.2.1.3 | Acsl3 or Acsl6 or Meikin or LOC110284349 or Acsl5 or Slc27a2 or Acsl1 or Acsbg1 or Acsl4 | 8584017
HMR_2994: Long-Chain-Fatty-Acid Coenzyme A Ligase | AMP + dihomo-gamma-linolenoyl-CoA + PPi ⇌ ATP + CoA + dihomo-gamma-linolenate | endoplasmic reticulum | 6.2.1.3 | Acsl3 or Acsl6 or Meikin or LOC110284349 or Acsl5 or Slc27a2 or Acsl1 or Acsbg1 or Acsl4 | -
HMR_2996 | AMP + arachidonyl-CoA + PPi ⇌ arachidonate + ATP + CoA | endoplasmic reticulum | 6.2.1.3 | Acsl3 or Acsl6 or Meikin or LOC110284349 or Acsl5 or Slc27a2 or Acsl1 or Acsbg1 or Acsl4 | 8584017, 12525535, 11889465
HMR_2998: Long-Chain-Fatty-Acid Coenzyme A Ligase | (7Z,10Z,13Z,16Z)-docosatetraenoyl-CoA + AMP + PPi ⇌ adrenic acid + ATP + CoA | endoplasmic reticulum | 6.2.1.3 | Acsl3 or Acsl6 or Meikin or LOC110284349 or Acsl5 or Slc27a2 or Acsl1 or Acsbg1 or Acsl4 | -
HMR_2999: Long-Chain-Fatty-Acid Coenzyme A Ligase | (9Z,12Z,15Z,18Z)-TTA + ATP + CoA ⇌ (9Z,12Z,15Z,18Z)-tetracosatetraenoyl-CoA + AMP + PPi | endoplasmic reticulum | 6.2.1.3 | Acsl3 or Acsl6 or Meikin or LOC110284349 or Acsl5 or Slc27a2 or Acsl1 or Acsbg1 or Acsl4 | -
HMR_3000 | (6Z,9Z,12Z,15Z,18Z)-TPA + ATP + CoA ⇌ (6Z,9Z,12Z,15Z,18Z)-tetracosapentaenoyl-CoA + AMP + PPi | endoplasmic reticulum | 6.2.1.3 | Acsl3 or Acsl6 or Meikin or LOC110284349 or Acsl5 or Slc27a2 or Acsl1 or Acsbg1 or Acsl4 | 10479480, 9784915
HMR_3001: Long-Chain-Fatty-Acid Coenzyme A Ligase | (4Z,7Z,10Z,13Z,16Z)-DPA + ATP + CoA ⇌ (4Z,7Z,10Z,13Z,16Z)-docosapentaenoyl-CoA + AMP + PPi | endoplasmic reticulum | 6.2.1.3 | Acsl3 or Acsl6 or Meikin or LOC110284349 or Acsl5 or Slc27a2 or Acsl1 or Acsbg1 or Acsl4 | -
HMR_3002: Long-Chain-Fatty-Acid Coenzyme A Ligase | (11Z,14Z)-eicosadienoic acid + ATP + CoA ⇌ (11Z,14Z)-eicosadienoyl-CoA + AMP + PPi | endoplasmic reticulum | 6.2.1.3 | Acsl3 or Acsl6 or Meikin or LOC110284349 or Acsl5 or Slc27a2 or Acsl1 or Acsbg1 or Acsl4 | -
HMR_3003: Long-Chain-Fatty-Acid Coenzyme A Ligase | (13Z,16Z)-docosadienoic acid + ATP + CoA ⇌ (13Z,16Z)-docosadienoyl-CoA + AMP + PPi | endoplasmic reticulum | 6.2.1.3 | Acsl3 or Acsl6 or Meikin or LOC110284349 or Acsl5 or Slc27a2 or Acsl1 or Acsbg1 or Acsl4 | -

Genes: Acsl3, Acsl6, Meikin, LOC110284349, Acsl5, Slc27a2, Acsl1, Acsbg1, Acsl4, LOC110306755, MGP_CAROLIEiJ_G0017929, MGP_CAROLIEiJ_G0017930, LOC110306757, LOC110306758